# Eif4e
Organism: Mus musculus (translated from human by orthology)
Identifier: P63073
Protein name: Eukaryotic translation initiation factor 4E

Regulation collected from pathway and interaction resources:
1. Eif4ebp1 (Eukaryotic translation initiation factor 4E-binding protein 1) inhibits (majority of sources) or activates Eif4e [BioGRID, CA1, CancerCellMap, Cui2007, DIP, ELM, HINT, HPRD, HuRI, InnateDB, IntAct, KEGG, LMPID, Lit-BM-17, NetPath, SIGNOR, SPIKE, Wang; PMID 10364159, 10405182, 10698949, 11605658, 12071973, 12588975, 12747804, 16242075, 18957614, 21798997, 7935836, 12105188, 18955708, 20880835, 21191102, 22678294, 10394359, 10406811, 10022874, 10330171, 10772338, 12867426, 15153109, 16271312, 17316564, 17353931, 17631896, 19834456, 20224576, 22178476, 24211447, 24931163, 25702871, 27592390, 33852892, 33961781, 7651417, 8521827, 11553333, 15094042, 16648488, 16824195, 17254965, 8816458, 12482586, 12604610, 12747827, 16189514, 16467844, 17689282, 16504179, 24722188, 25416956, 32296183, 10753870, 15767663, 16798736, 22509910, 22586265, 26186194, 23584478, 11146653, 15550948, 15661536]
2. Eif4g1 (Eukaryotic translation initiation factor 4 gamma 1) activates Eif4e [BioGRID, Cui2007, DIP, HINT, HPRD, InnateDB, IntAct, LMPID, Lit-BM-17, MPPI, SPIKE, Wang; PMID 10600798, 20212144, 20360945, 6853548, 18955708, 21191102, 23665581, 15153109, 15361857, 19440045, 23094039, 25923732, 27592390, 27773676, 29987188, 30881679, 33961781, 7651417, 8521827, 9418880, 9878069, 12071973, 16281055, 16541103, 16648488, 9372926, 16467844, 17689282, 10753870, 16720573, 22509910, 22586265, 26186194, 17145710]
3. Mknk2 (MAP kinase-interacting serine/threonine-protein kinase 2) activates Eif4e [Cui2007, HPRD, HPRD-phos, InnateDB, KEGG, PhosphoNetworks, PhosphoPoint, PhosphoSite, REACH, RLIMS-P, SIGNOR, SignaLink3, Sparser, Wang, dbPTM, iPTMnet, phosphoELM; PMID 12897141, 9155017, 11463832, 11723111, 7782323, 8662663, 95301551, 9878069, 11154262, 15851026, 16540463, 17724079, 20374746, 20722422, 21734645, 21949767, 22392765, 23550651, 24504069, 25193863, 25403230, 26097864, 26268528, 27050281, 23331499, 7665584]
4. Eif4ebp2 (Eukaryotic translation initiation factor 4E-binding protein 2) inhibits Eif4e [DIP, ELM, HINT, HPRD, HuRI, InnateDB, IntAct, LMPID, Lit-BM-17, SPIKE; PMID 24207126, 10406811, 15153109, 16271312, 17316564, 21661078, 33961781, 7651417, 7935836, 8939971, 16189514, 24722188, 25416956, 31515488, 32296183, 20347422, 26186194, 11847216, 15550948]
5. Eif4ebp3 (Eukaryotic translation initiation factor 4E-binding protein 3) activates (majority of sources) or inhibits Eif4e [BioGRID, CA1, Cui2007, ELM, HINT, HPRD, HuRI, IntAct, LMPID, Lit-BM-17, SPIKE, Wang; PMID 12482586, 9593750, 7935836, 9472019, 10394359, 15153109, 33961781, 16271312, 24722188, 25416956, 32296183, 11847216, 15550948, 16189514]
6. Prkca activates Eif4e [CA1, Cui2007, HPRD, HPRD-phos, Kinexus, NetworKIN, PhosphoPoint, PhosphoSite, SIGNOR, Wang, iPTMnet, phosphoELM; PMID 1911648, 2355012, 8662663, 11463832, 11723111, 12897141, 17570479, 9155017, 95301551, 9878069]
7. Prkcb (Protein kinase C beta type) activates Eif4e [HPRD, HPRD-phos, PhosphoPoint, PhosphoSite, SIGNOR, iPTMnet, phosphoELM; PMID 8662663, 11463832, 11723111, 12897141, 9155017, 95301551, 9878069]
8. Prkcg (Protein kinase C gamma type) acts on Eif4e [HPRD, HPRD-phos, PhosphoPoint, PhosphoSite, SIGNOR, iPTMnet, phosphoELM; PMID 8662663, 11463832, 11723111, 12897141, 9155017, 95301551, 9878069]
9. Eif4g2 inhibits Eif4e [CA1, Cui2007, HPRD, InnateDB, Wang; PMID 10944120, 10394359, 16467844]
10. Card14 (Caspase recruitment domain-containing protein 14) activates Eif4e [CA1, Cui2007, Wang; PMID 10022874, 9155017]
11. Elavl1 (ELAV-like protein 1) activates Eif4e [HINT, SPIKE, Wang; PMID 15257295, 19114552]
12. Myc (Myc proto-oncogene protein) activates Eif4e [SPIKE, Wang; PMID 16915296, 18593934]
13. Aurka (Aurora kinase A) activates Eif4e [SIGNOR; PMID 28073841]
14. Birc2 (Baculoviral IAP repeat-containing protein 2) inhibits Eif4e [SIGNOR; PMID 28852129]
15. Eif4a2 (Eukaryotic initiation factor 4A-II) activates Eif4e [InnateDB, SPIKE, Wang; PMID 17353931]
16. Gm42878 acts on Eif4e [HPRD, PhosphoPoint; PMID 9628874]
17. Hnrnpk (Heterogeneous nuclear ribonucleoprotein K) activates Eif4e [SPIKE; PMID 16024782]
18. Mapkapk5 (MAP kinase-activated protein kinase 5) acts on Eif4e [HPRD, PhosphoPoint; PMID 9628874]
19. Mtor (Serine/threonine-protein kinase mTOR) inhibits Eif4e [SIGNOR, Wang; PMID 35697076]
20. Nup214 (Nuclear pore complex protein Nup214) activates Eif4e [Sparser, Wang; PMID 24073922]
21. Pabpc1 (Polyadenylate-binding protein 1) activates Eif4e [SIGNOR, Wang; PMID 30209168]
22. Pik3c2a acts on Eif4e [RLIMS-P, iPTMnet; PMID 7782349]
23. Ppp2ca (Serine/threonine-protein phosphatase 2A catalytic subunit alpha isoform) inhibits Eif4e [SIGNOR; PMID 20927323]
24. Stub1 (E3 ubiquitin-protein ligase CHIP) inhibits Eif4e [SIGNOR; PMID 28852129]
25. Signalling regulators without a cited paper, each activates Eif4e: Aaas, Casp1, Casp2, Casp3, Casp4, Casp6, Casp7, Casp8, Casp9, Eif4h, Mapk11, Mapk14, Max, Nup153, Nup155, Nup188, Nup205, Nup210, Nup35, Nup42, Nup43, Nup50, Nup85, Nup88, Nup93, Nup98, Pan2, Pan3, Pom121, Ppp2r5d, Rae1, Rheb, Seh1l, Tpr [Wang]
26. Signalling regulators without a cited paper, each inhibits Eif4e: Ebp [Cui2007, Wang]; Mlst8, Rptor, Tp53 [Wang]
27. Myc (Myc proto-oncogene protein) induces transcription of Eif4e [DoRothEA-A, DoRothEA-reviews, ExTRI, HTRI, HTRIdb, RegNetwork, TFactS, TRED, DoRothEA confidence A; PMID 12695333, 14519204, 15094771, 16112647, 18593934, 22456335, 24814906, 8756633]
28. Ar (Androgen receptor) regulates transcription of Eif4e [HTRIdb; PMID 20610535]
29. Foxp3 (Forkhead box protein P3) regulates transcription of Eif4e [HTRIdb; PMID 20554955]
30. Dephosphorylation at Ser209 by Ppp2ca [SIGNOR; PMID 20927323]
31. Phosphorylation at Ser209 by Mknk2 [HPRD, KEA, PhosphoNetworks, PhosphoSite, REACH, RLIMS-P, SIGNOR, Sparser, dbPTM, phosphoELM; PMID 12897141, 9155017, 11463832, 11723111, 7782323, 8662663, 95301551, 9878069, 11154262, 15851026, 16540463, 17724079, 20374746, 20722422, 21734645, 21949767, 22392765, 23550651, 24504069, 25193863, 25403230, 26097864, 26268528, 27050281, 7665584]; Prkca [HPRD, KEA, SIGNOR; PMID 8662663, 11463832, 11723111, 12897141, 17570479, 9155017, 95301551, 9878069]; Prkcg [HPRD, KEA, SIGNOR; PMID 8662663, 11463832, 11723111, 12897141, 9155017, 95301551, 9878069]; Prkcb [HPRD, KEA, SIGNOR; PMID 8662663, 11463832, 11723111, 12897141, 9155017, 95301551, 9878069]; Ppp2ca [SIGNOR; PMID 20927323]; Mknk1 [PhosphoSite, SIGNOR; PMID 17724079]; Prkca [PhosphoSite, SIGNOR; PMID 8662663]
32. Phosphorylation at Thr210 by Prkca [KEA; PMID 9878069]
33. Binding partners, no direction known: Eif3a [Cui2007, Wang]; Eif4a1 [HINT, InnateDB, IntAct, SPIKE, Wang; PMID 17353931, 33961781, 35271311, 17145710]; Eif4e [HINT, HPRD; PMID 17631896, 19440045, 22178476, 23094039, 25049413, 27592390, 27773676, 30881679, 33892272, 35982046, 37471629, 12482586]; Eif4enif1 [HINT, HPRD, InnateDB, IntAct, Lit-BM-17, SPIKE; PMID 10856257, 33961781, 34133714, 16189514, 16467844, 19060904, 25416956, 24722188, 26186194, 16713569]; Emx2 [HPRD, SPIKE; PMID 15247416, 17145710]; Gemin5 [LMPID, SPIKE; PMID 16739988, 17145710]; Kank2 [HuRI, IntAct; PMID 24722188, 25416956, 32296183]; Vcl [HINT, InnateDB, SPIKE; PMID 15163412, 16189514]